Beta-alanine biosynthesis II

Organism: Setaria italica
Source: Plant Reactome R-SIT-1119445; GO: obsolete beta-alanine biosynthetic process via 3-hydroxypropionate (GO:0033395)

Inferred computationally, by protein orthology, from the curated rice pathway; names of forms and residue numbers follow that pathway's proteins.

Part of: Amino acid biosynthesis

Steps (the source gives no order; links and order are inferred where one step's product is used by another):

(1) FAD+propionyl-CoA->FADH2+Aacrylyl-CoA
Reaction: FAD + PROP-CoA => FADH2 + acryloyl-CoA
Compartment: mitochondrial matrix
Catalysed by: acyl-CoA dehydrogenase, oxidoreductase activity, acting on the CH-CH group of donors (EC 1.3)
Where:
  PROP-CoA = propionyl-CoA(4-)
  acyl-CoA dehydrogenase = any of LOC101769443, LOC101773265
Leads to: step 2

(2) acrylyl-CoA+H2O->3-hydroxypropionyl-CoA
Reaction: acryloyl-CoA + H2O => 3-hydroxypropionyl-CoA
Compartment: mitochondrial matrix
Catalysed by: Homologues of enoyl-CoA hydratase (LOC_Os02g17390), enoyl-CoA hydratase activity (EC 4.2.1.17)
Where:
  3-hydroxypropionyl-CoA = 3-hydroxypropanoyl-CoA
  Homologues of enoyl-CoA hydratase (LOC_Os02g17390) = any of LOC101758148, LOC101757736

Participating genes (4): LOC101757736, LOC101758148, LOC101769443, LOC101773265